EMBL GEMs Orrella dioscoreae: Cysteine Metabolism
Organism: Orrella dioscoreae
12 reactions and 15 genes.
The model file names no subsystems; reactions are grouped by the subsystem or pathway that their identifiers have in BiGG, VMH, KEGG or MetaCyc, so a group may be only a fragment of its pathway.

1. Alanyl aminopeptidase (cys-gly), EC 3.4.13.18
   Cys-Gly + H2O => L-Cysteine + Glycine  (cytosol)
   Genes: WP_067753182.1 or WP_067755188.1 or WP_067757068.1

2. Cysteine Desulfhydrase, EC 4.4.1.8
   L-Cysteine + H2O => Hydrogen sulfide + Ammonium + Pyruvate  (cytosol)
   Genes: WP_067753608.1 or WP_067755273.1

3. Cysteine synthase, EC 2.5.1.65
   O-Acetyl-L-serine + Hydrogen sulfide => Acetate + L-Cysteine + H+  (cytosol)
   Genes: WP_067759623.1

4. Cysteine desulfurase
   L-Cysteine => L-Alanine + Sulfur  (cytosol)
   Genes: WP_067753182.1

5. Sulfate adenyltransferase, EC 2.7.7.4
   ATP + GTP + H2O + Sulfate => Adenosine 5'-phosphosulfate + GDP + Phosphate + Diphosphate  (cytosol)
   Genes: WP_067758359.1 or (WP_067759596.1 and WP_067759598.1)

6. Adenylyl-sulfate kinase, EC 2.7.1.25
   Adenosine 5'-phosphosulfate + ATP => ADP + H+ + 3'-Phosphoadenylyl sulfate  (cytosol)
   Genes: WP_067758513.1 or (WP_067759596.1 and WP_067759598.1)

7. Phosphoadenylyl-sulfate reductase (thioredoxin), EC 1.8.4.8
   3'-Phosphoadenylyl sulfate + Reduced thioredoxin => 2 H+ + Adenosine 3',5'-bisphosphate + Sulfite + Oxidized thioredoxin  (cytosol)
   Genes: WP_067760149.1

8. 3',5'-bisphosphate nucleotidase, EC 3.1.3.7
   H2O + Adenosine 3',5'-bisphosphate => AMP + Phosphate  (cytosol)

9. Phosphoadenylyl-sulfate reductase (glutaredoxin), EC 1.8.4.8
   Glutaredoxin (reduced) + 3'-Phosphoadenylyl sulfate => Glutaredoxin (oxidized) + 2 H+ + Adenosine 3',5'-bisphosphate + Sulfite  (cytosol)
   Genes: WP_067756321.1

10. Serine O-acetyltransferase, EC 2.3.1.30
   Acetyl-CoA + L-Serine <=> O-Acetyl-L-serine + CoA  (cytosol)
   Genes: WP_067750264.1 or WP_067751906.1

11. O-acetyl-L-serine sulfhydrylase, EC 2.5.1.47
   O-Acetyl-L-serine + Thiosulfate => Acetate + S-Sulfo-L-cysteine  (cytosol)
   Genes: WP_067750851.1 or WP_067759623.1

12. S-sulfo-L-cysteine sulfite lyase
   2 Reduced glutathione + S-Sulfo-L-cysteine => L-Cysteine + Oxidized glutathione + H+ + Sulfite  (cytosol)